Shewanella algae CCU4051

Carbohydrate-active enzymes of this genome, by CAZy family (locus or protein name [GenBank protein]).
Taxonomy ID: 38313
Lineage: cellular organisms; Bacteria; Pseudomonadati; Pseudomonadota; Gammaproteobacteria; Alteromonadales; Shewanellaceae; Shewanella
Glycoside Hydrolases (GH) in 17 proteins; GlycosylTransferases (GT) in 26 proteins; Carbohydrate Esterases (CE) in 2 proteins; Carbohydrate-Binding Modules (CBM) in 4 proteins

GH20 (1): KE621_13505 [QXP18065.1]
GH23 (3): KE621_06750 [QXP21303.1]; KE621_17340 [QXP18684.1]; KE621_15050 (MltF) [QXP18315.1]
GH23+CBM50+CBM50+CBM50 (1): KE621_17395 [QXP18693.1]
GH57 (1): KE621_14240 [QXP18185.1]
GH73 (1): KE621_14375 (FlgJ) [QXP18206.1]
GH77 (1): KE621_13425 (MalQ) [QXP18051.1]
GH103 (2): KE621_01995 (MltB) [QXP19718.1]; KE621_16575 [QXP21441.1]
GH109 (1): KE621_15390 [QXP18367.1]
GHnc (5): KE621_22015 [QXP21626.1]; KE621_00045 [QXP19397.1]; KE621_18120 [QXP18809.1]; KE621_02000 [QXP19719.1]; KE621_19425 (MltG) [QXP19013.1]
GT1 (1): KE621_04720 [QXP20162.1]
GT2 (3): KE621_07675 [QXP20648.1]; KE621_05695 [QXP20324.1]; KE621_10000 [QXP21343.1]
GT4 (5): KE621_07630 [QXP20641.1]; KE621_14665 [QXP18251.1]; KE621_14675 (fragment) [QXP18253.1]; KE621_18355 [QXP18846.1]; KE621_18370 [QXP18849.1]
GT5 (1): KE621_13450 [QXP21393.1]
GT9 (2): KE621_07610 [QXP20638.1]; KE621_07660 [QXP20646.1]
GT19 (1): KE621_00555 (LpxB) [QXP19477.1]
GT25 (1): KE621_07640 [QXP20643.1]
GT26 (1): KE621_14680 [QXP18254.1]
GT28 (1): KE621_09525 (MurG) [QXP20968.1]
GT30 (1): KE621_07600 (WaaA) [QXP20636.1]
GT35 (1): KE621_13440 [QXP18053.1]
GT51 (4): KE621_08935 [QXP20861.1]; KE621_04980 (PbpC) [QXP20206.1]; KE621_10990 (MtgA) [QXP21358.1]; KE621_12255 (MrcB) [QXP17858.1]
GT104 (1): KE621_18220 (EarP) [QXP18825.1]
GT119 (2): KE621_09520 (FtsW) [QXP20967.1]; KE621_01990 (RodA) [QXP19717.1]
GT128 (1): KE621_14670 [QXP18252.1]
CE9 (1): KE621_15410 (NagA) [QXP21427.1]
CE11 (1): KE621_09550 (LpxC) [QXP20973.1]
CBM13 (1): KE621_15175 [QXP18334.1]
CBM48+GH13 (1): KE621_13430 (GlgB) [QXP18052.1]
CBM50 (1): KE621_10605 [QXP21150.1]